One subsystem of AGORA2 Centipeda periodontii DSM 2778, a genome-scale metabolic model of Centipeda periodontii DSM 2778, version 2.01: 11 reactions and 13 genes.

- ATP + 5-Phospho-alpha-D-ribose 1-diphosphate -> Diphosphate + 1-(5-Phosphoribosyl)-ATP in the cytosol. ATP phosphoribosyltransferase (EC 2.4.2.17), encoded by HMPREF9081_RS06680 or (HMPREF9081_RS06665 and unknown gene).
- H2O + 1-(5-Phosphoribosyl)-ATP -> H+ + Diphosphate + 1-(5-Phosphoribosyl)-AMP in the cytosol. phosphoribosyl-ATP pyrophosphatase (EC 3.6.1.31), encoded by HMPREF9081_RS06715 and HMPREF9081_RS06715.
- H2O + 1-(5-Phosphoribosyl)-AMP -> 1-(5-Phosphoribosyl)-5-[(5-phosphoribosylamino)methylideneamino]imidazole-4-carboxamide in the cytosol. phosphoribosyl-AMP cyclohydrolase (EC 3.5.4.19), encoded by HMPREF9081_RS06715 and HMPREF9081_RS06715.
- 1-(5-Phosphoribosyl)-5-[(5-phosphoribosylamino)methylideneamino]imidazole-4-carboxamide <-> 5-[(5-phospho-1-deoxyribulos-1-ylamino)methylideneamino]-1-(5-phosphoribosyl)imidazole-4-carboxamide in the cytosol. 1-(5-phosphoribosyl)-5-[(5-phosphoribosylamino)methylideneamino)imidazole-4-carboxamide isomerase (EC 5.3.1.16), encoded by HMPREF9081_RS06705.
- L-glutamine + 5-[(5-phospho-1-deoxyribulos-1-ylamino)methylideneamino]-1-(5-phosphoribosyl)imidazole-4-carboxamide -> 5-Amino-1-(5-Phospho-D-ribosyl)imidazole-4-carboxamide + D-erythro-1-(Imidazol-4-yl)glycerol 3-phosphate + L-glutamate + H+ in the cytosol. Imidazole-glycerol-3-phosphate synthase (EC 2.4.2.-), encoded by HMPREF9081_RS06700 and HMPREF9081_RS06710.
- D-erythro-1-(Imidazol-4-yl)glycerol 3-phosphate -> H2O + 3-(Imidazol-4-yl)-2-oxopropyl phosphate in the cytosol. imidazoleglycerol-phosphate dehydratase (EC 4.2.1.19), encoded by HMPREF9081_RS06695.
- 2-Oxoglutarate + L-Histidinol phosphate <-> L-glutamate + 3-(Imidazol-4-yl)-2-oxopropyl phosphate in the cytosol. Histidinol-phosphate aminotransferase (EC 2.6.1.9), encoded by unknown gene and (HMPREF9081_RS11775 or HMPREF9081_RS06690).
- H2O + L-Histidinol phosphate -> L-Histidinol + phosphate in the cytosol. histidinol-phosphatase (EC 3.1.3.15), encoded by HMPREF9081_RS12030 or HMPREF9081_RS04035.
- L-Histidinol + NAD+ <-> H+ + L-Histidinal + NADH in the cytosol. L-histidinol:NAD+ oxidoreductase, encoded by HMPREF9081_RS06685.
- H2O + L-Histidinal + NAD+ -> 2 H+ + L-histidine + NADH in the cytosol. L-histidinal:NAD+ oxidoreductase, encoded by HMPREF9081_RS06685.
- H2O + imidazole-4-acetaldehyde + NAD+ -> 2 H+ + imidazol-4-ylacetate + NADH in the cytosol. Imidazole Acetaldeyde Dehydrogenase (EC 1.2.1.3), encoded by HMPREF9081_RS01660.

Subsystem: Histidine metabolism